Pathway: Human papillomavirus infection - Vulpes vulpes (red fox)
KEGG pathway vvp05165
Organism: Vulpes vulpes (red fox) (Eukaryotes > Animals > Mammals > Carnivora)
Genes are placed on KEGG's reference pathway by orthology. The organism may not use every step.
Class: Human Diseases > Infectious disease: viral

Human papillomavirus (HPV) is a non-enveloped, double-stranded DNA virus. HPV infect mucoal and cutaneous epithelium resulting in several types of pathologies, most notably, cervical cancer. All types of HPV share a common genomic structure and encode eight proteins: E1, E2, E4, E5, E6, and E7 (early) and L1 and L2 (late). It has been demonstrated that E1 and E2 are involved in viral transcription and replication. The functions of the E4 protein is not yet fully understood. E5, E6, and E7 act as oncoproteins. E5 inhibits the V-ATPase, prolonging EGFR signaling and thereby promoting cell proliferation. The expression of E6 and E7 not only inhibits the tumor suppressors p53 and Rb, but also alters additional signalling pathways. Among these pathways, PI3K/Akt signalling cascade plays a very important role in HPV-induced carcinogenesis. The L1 and L2 proteins form icosahedral capsids for progeny virion generation.

Interactions and regulation (reference wiring, genes placed by orthology)
WNT1 group (WNT1, WNT2B, WNT2, WNT3A, WNT3, WNT4, WNT5A, WNT5B, WNT6, WNT7A, WNT7B, WNT8B, WNT8A, WNT9A, WNT9B, WNT10A, WNT10B, WNT11, WNT16) activates FZD1 group (FZD1, FZD7, FZD2, FZD3, FZD4, FZD5, FZD8, FZD6, FZD10, FZD9).
FZD1 group activates DVL3/DVL2/DVL1.
DVL3/DVL2/DVL1 inhibits GSK3B.
The complex of GSK3B + AXIN1/AXIN2 + APC2/APC inhibits CTNNB1.
The complex of PARD6G/PARD6A/PARD6B + PRKCI/PRKCZ + CDC42 + PARD3 binds the complex of MAGI1 + PTEN.
UBE3A inhibits the complex of CRB3 + PATJ + PALS1, the complex of MAGI1 + PTEN and the complex of SCRIB + DLG1/DLG2/DLG3 + LLGL2/LLGL1.
TLR3 activates TICAM1.
TICAM1 activates TRAF3.
TRAF3 activates the complex of IKBKE + TBK1.
The complex of IKBKE + TBK1 activates IRF3.
IRF3 induces expression of IFNB1.
UBE3A activates CTNNB1.
CTNNB1 binds TERT.
TERT binds TCF7/TCF7L1/TCF7L2.
CREBBP/EP300 activates TP53.
TADA3 activates TP53.
VWF group (VWF, THBS1, THBS4, THBS3, COMP, THBS2, FN1, COL1A2, COL1A1, COL2A1, COL4A4, COL4A3, COL4A2, COL4A1, COL4A5, COL4A6, COL6A5, COL6A6, COL6A1, COL6A2, COL6A3, COL9A1, COL9A3, COL9A2, LAMA2, LAMA1, LAMA3, LAMA5, LAMA4, LAMB1, LAMB2, LAMB3, LAMB4, LAMC1, LAMC2, LAMC3, CHAD, RELN, SPP1, VTN, TNXB, TNN, TNR, TNC, IBSP, 112932544 [COL6A]) activates the complex of ITGA1 group (ITGA1, ITGA2, ITGA2B, ITGA3, ITGA4, ITGA5, ITGA6, ITGA7, ITGA8, ITGA9, ITGA10, ITGA11, ITGAV) + ITGB1 group (ITGB1, ITGB3, ITGB4, ITGB5, ITGB6, ITGB7, ITGB8) + PTK2.
TNF activates TNFRSF1A.
FASLG activates FAS.
FAS activates FADD.
FADD activates CASP8.
CASP8 activates CASP3.
TRADD activates FADD.
PTK2 activates PXN.
PTEN inhibits Phosphatidylinositol-3,4,5-trisphosphate.
Phosphatidylinositol-3,4,5-trisphosphate activates AKT2/AKT1/AKT3.
AKT2/AKT1/AKT3 inhibits the complex of TSC1 + TSC2 and FOXO1.
AKT2/AKT1/AKT3 inhibits BAD and GSK3B by phosphorylation.
AKT2/AKT1/AKT3 activates IKBKG/CHUK/IKBKB and MDM2 by phosphorylation.
AKT2/AKT1/AKT3 indirectly activates VEGFA.
The complex of TSC1 + TSC2 inhibits RHEB.
RHEB activates MTOR.
MTOR activates RPS6KB1/RPS6KB2 by phosphorylation.
MTOR inhibits EIF4EBP1 by phosphorylation.
IKBKG/CHUK/IKBKB indirectly activates NFKB1/RELA.
GSK3B inhibits CCND1 by phosphorylation.
FOXO1 induces expression of CDKN1B and CDKN1A.
CDKN1A inhibits the complex of CDK2 + CCNE2/CCNE1.
The complex of CDK2 + CCNE2/CCNE1 activates RB1/RBL1/RBL2.
RB1/RBL1/RBL2 dissociates from E2F1.
E2F1 induces expression of CCNA2/CCNA1 and CCNE2/CCNE1.
CDKN1B inhibits the complex of CDK4/CDK6 + CCND1/CCND2/CCND3 and the complex of CDK2 + CCNE2/CCNE1.
The complex of CDK4/CDK6 + CCND1/CCND2/CCND3 activates RB1/RBL1/RBL2.
MDM2 inhibits TP53.
UBE3A inhibits the complex of TSC1 + TSC2 by phosphorylation.
PPP2CB group (PPP2CB, PPP2CA, PPP2R1B, PPP2R1A, PPP2R2A, PPP2R2D, PPP2R2C, PPP2R2B, PPP2R3B, PPP2R3A, PPP2R3C, PPP2R5C, PPP2R5B, PPP2R5A, PPP2R5D, PPP2R5E) inhibits AKT2/AKT1/AKT3.
UBE3A inhibits TP53.
TP53 induces expression of CDKN1B and CDKN1A.
PSMC1 activates RB1/RBL1/RBL2.
PDGFRB activates PIK3CD group (PIK3CD, PIK3CA, PIK3CB, PIK3R3, PIK3R2, PIK3R1) and GRB2.
PIK3CD group activates Phosphatidylinositol-3,4,5-trisphosphate.
GRB2 activates SOS2/SOS1.
SOS2/SOS1 activates HRAS/KRAS/NRAS.
HRAS/KRAS/NRAS activates RAF1.
RAF1 activates MAP2K2 by phosphorylation.
MAP2K2 activates MAPK3/MAPK1 by phosphorylation.
EGF activates EGFR.
EGFR activates GRB2.
EGFR induces expression of PTGS2.
EGFR indirectly activates PIK3CD group.
PTGS2 activates Prostaglandin E2.
ATP6V1A group (ATP6V1A, ATP6V1B2, ATP6V1B1, ATP6V1C2, ATP6V1C1, ATP6V1D, ATP6V1E2, ATP6V1E1, ATP6V1F, ATP6V1G2, ATP6V1G1, ATP6V1G3, ATP6V1H, ATP6V0A2, ATP6V0A1, ATP6V0A4, TCIRG1, ATP6V0D1, ATP6V0D2, ATP6V0E2, ATP6V0E1, ATP6V0C, ATP6V0B, ATP6AP1, 112914591 [ATPeV1G]) inhibits EGFR.
UBE3A inhibits NFX1.
NFX1 represses expression of TERT.
The complex of HDAC2/HDAC1 + CHD4 inhibits IRF1.
IRF1 induces expression of IFNB1.
Prostaglandin E2 activates PTGER4.
PTGER4 activates GNAS/112932169 [GNAS].
GNAS/112932169 [GNAS] indirectly activates 3',5'-Cyclic AMP.
3',5'-Cyclic AMP activates PRKACA/PRKACB.
PRKACA/PRKACB activates CREB1 group (CREB1, CREB3, CREB3L4, CREB3L1, CREB3L3, CREB3L2, CREB5).
PRKACA/PRKACB inhibits BAX by phosphorylation.
CREB1 group induces expression of PTGER4.
IFNB1 group (IFNB1, 112911635 [IFNA], 112911642 [IFNA], 112911646 [IFNA], 112911647 [IFNA], 112911648 [IFNA], 112911649 [IFNA], 112921941 [IFNA], 112921942 [IFNA], 112921945 [IFNA]) activates the complex of IFNAR1 + IFNAR2.
The complex of IFNAR1 + IFNAR2 activates STAT2.
The complex of IFNAR1 + IFNAR2 binds JAK1 and TYK2.
STAT2 binds STAT1.
STAT1 binds STAT2.
IRF9 binds the complex of STAT1 + STAT2.
The complex of STAT1 + STAT2 induces expression of EIF2AK2, OASL/112932874 [OASL], MX1/MX2 and ISG15.
JAG1 activates NOTCH1 group (NOTCH1, NOTCH2, NOTCH3, NOTCH4).
RFNG/MFNG/LFNG inhibits NOTCH1 group.
The complex of NFX1 + PSEN1 indirectly induces expression of NOTCH1 group.
The complex of NOTCH1 group + RBPJ/RBPJL + MAML3/MAML2/MAML1 induces expression of HES1 group (HES1, HES2, HES6, HES3, HES4, HES5) and HEY1/HEYL.

Genes
WNT1 (112921098): proto-oncogene Wnt-1 isoform X1 [K03209]
WNT2B (112907938): protein Wnt-2b isoform X1 [K00182]
WNT2 (112929869): protein Wnt-2 [K00182]
WNT3A (112911970): protein Wnt-3a [K00312]
WNT3 (112920633): proto-oncogene Wnt-3 [K00312]
WNT4 (112929848): protein Wnt-4 isoform X1 [K00408]
WNT5A (112909974): protein Wnt-5a isoform X1 [K00444]
WNT5B (112917420): protein Wnt-5b [K00444]
WNT6 (112922542): protein Wnt-6 [K00445]
WNT7A (112914456): protein Wnt-7a [K00572]
WNT7B (112935842): protein Wnt-7b isoform X1 [K00572]
WNT8B (112914893): protein Wnt-8b [K00714]
WNT8A (112921902): protein Wnt-8a [K00714]
WNT9A (112911976): protein Wnt-9a [K01064]
WNT9B (112920632): protein Wnt-9b [K01064]
WNT10A (112922477): protein Wnt-10a [K01357]
WNT10B (112921097): protein Wnt-10b [K01357]
WNT11 (112928634): protein Wnt-11 [K01384]
WNT16 (112910612): protein Wnt-16 [K01558]
FZD1 (112923874): frizzled-1 [K02432]
FZD7 (112922796): frizzled-7 [K02432]
FZD2 (112910678): frizzled-2 [K02235]
FZD3 (112926772): frizzled-3 [K02329]
FZD4 (112932336): frizzled-4 [K02354]
FZD5 (112922465): frizzled-5 [K02375]
FZD8 (112921504): LOW QUALITY PROTEIN: frizzled-8 [K02375]
FZD6 (112916996): frizzled-6 [K02376]
FZD10 (112933856): frizzled-10 [K02842]
FZD9 (112935737): frizzled-9 [K02842]
DVL3 (112926256): segment polarity protein dishevelled homolog DVL-3 isoform X1 [K02353]
DVL2 (112924817): segment polarity protein dishevelled homolog DVL-2 isoform X1 [K02353]
DVL1 (112926150): segment polarity protein dishevelled homolog DVL-1 isoform X1 [K02353]
GSK3B (112913469): glycogen synthase kinase-3 beta isoform X1 [K03083; EC 2.7.11.26]
AXIN1 (112909128): axin-1 isoform X1 [K02157]
AXIN2 (112920730): axin-2 isoform X1 [K04385]
APC2 (112935524): adenomatous polyposis coli protein 2 [K02085]
APC (112915436): adenomatous polyposis coli protein isoform X1 [K02085]
CTNNB1 (112921625): catenin beta-1 isoform X1 [K02105]
CSNK1A1 (112927455): casein kinase I isoform X1 [K08957; EC 2.7.11.1]
TERT (112935454): telomerase reverse transcriptase [K11126; EC 2.7.7.49]
TCF7 (112917059): LOW QUALITY PROTEIN: transcription factor 7 [K02620]
TCF7L1 (112916685): transcription factor 7-like 1 [K04490]
TCF7L2 (112916157): transcription factor 7-like 2 isoform X1 [K04491]
UBE3A (112907083): ubiquitin-protein ligase E3A isoform X1 [K10587; EC 2.3.2.26]
TLR3 (112934769): toll-like receptor 3 isoform X1 [K05401]
TICAM1 (112935599): TIR domain-containing adapter molecule 1 [K05842]
TRAF3 (112930285): TNF receptor-associated factor 3 isoform X1 [K03174]
IKBKE (112914364): inhibitor of nuclear factor kappa-B kinase subunit epsilon isoform X1 [K07211; EC 2.7.11.10]
TBK1 (112922304): serine/threonine-protein kinase TBK1 isoform X1 [K05410; EC 2.7.11.10]
IRF3 (112931284): interferon regulatory factor 3 isoform X1 [K05411]
IFNB1 (112921940): interferon beta [K05415]
CREBBP (112923265): CREB-binding protein isoform X1 [K04498; EC 2.3.1.48]
EP300 (112934069): histone acetyltransferase p300 isoform X1 [K04498; EC 2.3.1.48]
TADA3 (112933734): transcriptional adapter 3 [K11315]
TP53 (112924853): cellular tumor antigen p53 [K04451]
MAGI1 (112909211): membrane-associated guanylate kinase, WW and PDZ domain-containing protein 1 isoform X1 [K05631]
PTEN (112931976): phosphatidylinositol 3,4,5-trisphosphate 3-phosphatase and dual-specificity protein phosphatase PTEN isoform X1 [K01110; EC 3.1.3.16, 3.1.3.48, 3.1.3.67]
PARD3 (112921564): partitioning defective 3 homolog [K04237]
PARD6G (112919260): partitioning defective 6 homolog gamma [K06093]
PARD6A (112929426): partitioning defective 6 homolog alpha isoform X1 [K06093]
PARD6B (112931916): partitioning defective 6 homolog beta [K06093]
PRKCI (112926694): protein kinase C iota type [K06069; EC 2.7.11.13]
PRKCZ (112926173): protein kinase C zeta type isoform X1 [K18952; EC 2.7.11.13]
CDC42 (112929847): cell division control protein 42 homolog isoform X1 [K04393]
SCRIB (112911155): protein scribble homolog [K16175]
DLG1 (112913543): disks large homolog 1 isoform X1 [K12076]
DLG2 (112932292): disks large homolog 2 isoform X1 [K12075]
DLG3 (112907643): disks large homolog 3 isoform X1 [K21098]
LLGL2 (112920794): lethal(2) giant larvae protein homolog 2 [K06094]
LLGL1 (112924955): lethal(2) giant larvae protein homolog 1 [K06094]
CRB3 (112911837): protein crumbs homolog 3 [K06090]
PATJ (112926080): inaD-like protein isoform X1 [K06092]
PALS1 (112927182): MAGUK p55 subfamily member 5 isoform X1 [K06091]
VWF (112917517): von Willebrand factor [K03900]
THBS1 (112919933): thrombospondin-1 [K16857]
THBS4 (112919585): thrombospondin-4 [K04659]
THBS3 (112918914): thrombospondin-3 [K04659]
COMP (112913266): cartilage oligomeric matrix protein [K04659]
THBS2 (112922696): thrombospondin-2 [K04659]
FN1 (112922455): fibronectin [K05717]
COL1A2 (112923896): collagen alpha-2(I) chain [K06236]
COL1A1 (112917855): collagen alpha-1(I) chain [K06236]
COL2A1 (112921081): collagen alpha-1(II) chain [K19719]
COL4A4 (112925530): collagen alpha-4(IV) chain isoform X1 [K06237]
COL4A3 (112925468): collagen alpha-3(IV) chain [K06237]
COL4A2 (112927466): collagen alpha-2(IV) chain [K06237]
COL4A1 (112927467): collagen alpha-1(IV) chain [K06237]
COL4A5 (112932053): collagen alpha-5(IV) chain isoform X1 [K06237]
COL4A6 (112932054): collagen alpha-6(IV) chain isoform X1 [K06237]
COL6A5 (112932527): collagen alpha-5(VI) chain [K06238]
COL6A6 (112932531): collagen alpha-6(VI) chain [K06238]
112932544: collagen alpha-4(VI) chain-like [K06238]
COL6A1 (112909516): collagen alpha-1(VI) chain [K06238]
COL6A2 (112909551): collagen alpha-2(VI) chain [K06238]
COL6A3 (112908780): collagen alpha-3(VI) chain isoform X1 [K06238]
COL9A1 (112914112): collagen alpha-1(IX) chain [K08131]
COL9A3 (112932157): collagen alpha-3(IX) chain isoform X1 [K08131]
COL9A2 (112908232): LOW QUALITY PROTEIN: collagen alpha-2(IX) chain [K08131]
LAMA2 (112930944): laminin subunit alpha-2 [K05637]
LAMA1 (112925240): laminin subunit alpha-1 [K05637]
LAMA3 (112925720): laminin subunit alpha-3 [K06240]
LAMA5 (112932206): laminin subunit alpha-5 [K06240]
LAMA4 (112925190): laminin subunit alpha-4 [K06241]
LAMB1 (112908586): laminin subunit beta-1 [K05636]
LAMB2 (112911607): laminin subunit beta-2 isoform X1 [K06243]
LAMB3 (112907138): laminin subunit beta-3 isoform X1 [K06244]
LAMB4 (112908567): laminin subunit beta-4 [K06245]
LAMC1 (112921712): laminin subunit gamma-1 [K05635]
LAMC2 (112921807): laminin subunit gamma-2 isoform X1 [K06246]
LAMC3 (112927828): laminin subunit gamma-3 [K06247]
CHAD (112917862): chondroadherin [K06248]
RELN (112925377): LOW QUALITY PROTEIN: reelin [K06249; EC 3.4.21.-]
SPP1 (112919662): osteopontin isoform X1 [K06250]
VTN (112933126): vitronectin [K06251]
TNXB (112913632): tenascin-X isoform X1 [K06252]
TNN (112921730): tenascin-N [K06252]
TNR (112921850): tenascin-R [K06252]
TNC (112923095): tenascin isoform X1 [K06252]
IBSP (112919611): bone sialoprotein 2 [K06253]
ITGA1 (112933765): integrin alpha-1 [K06480]
ITGA2 (112933797): integrin alpha-2 [K06481]
ITGA2B (112910659): integrin alpha-IIb [K06476]
ITGA3 (112917850): integrin alpha-3 [K06482]
ITGA4 (112934860): integrin alpha-4 [K06483]
ITGA5 (112911311): integrin alpha-5 [K06484]
ITGA6 (112916402): integrin alpha-6 isoform X1 [K06485]
ITGA7 (112922416): integrin alpha-7 isoform X1 [K06583]
ITGA8 (112933056): integrin alpha-8 [K06584]
ITGA9 (112921662): integrin alpha-9 [K06585]
ITGA10 (112907711): integrin alpha-10 isoform X1 [K06586]
ITGA11 (112931099): integrin alpha-11 [K06587]
ITGAV (112931084): integrin alpha-V [K06487]
ITGB1 (112921568): integrin beta-1 [K05719]
ITGB3 (112920636): integrin beta-3 [K06493]
ITGB4 (112920800): integrin beta-4 isoform X1 [K06525]
ITGB5 (112913510): integrin beta-5 [K06588]
ITGB6 (112916473): integrin beta-6 isoform X1 [K06589]
ITGB7 (112921264): integrin beta-7 [K06590]
ITGB8 (112915730): integrin beta-8 isoform X1 [K06591]
PTK2 (112909230): focal adhesion kinase 1 isoform X1 [K05725; EC 2.7.10.2]
PXN (112932869): paxillin [K05760]
TNF (112913803): tumor necrosis factor [K03156]
TNFRSF1A (112917515): tumor necrosis factor receptor superfamily member 1A [K03158]
TRADD (112929410): tumor necrosis factor receptor type 1-associated DEATH domain protein isoform X1 [K03171]
FASLG (112921762): tumor necrosis factor ligand superfamily member 6 [K04389]
FAS (112931965): tumor necrosis factor receptor superfamily member 6 [K04390]
FADD (112924009): FAS-associated death domain protein [K02373]
CASP8 (112922873): caspase-8 [K04398; EC 3.4.22.61]
CASP3 (112934766): caspase-3 isoform X1 [K02187; EC 3.4.22.56]
NHERF1 (112920772): Na(+)/H(+) exchange regulatory cofactor NHE-RF1 [K13365]
PPP2CB (112916103): serine/threonine-protein phosphatase 2A catalytic subunit beta isoform [K04382; EC 3.1.3.16]
PPP2CA (112917055): serine/threonine-protein phosphatase 2A catalytic subunit alpha isoform [K04382; EC 3.1.3.16]
PPP2R1B (112925972): serine/threonine-protein phosphatase 2A 65 kDa regulatory subunit A beta isoform isoform X1 [K03456]
PPP2R1A (112931417): serine/threonine-protein phosphatase 2A 65 kDa regulatory subunit A alpha isoform [K03456]
PPP2R2A (112926797): serine/threonine-protein phosphatase 2A 55 kDa regulatory subunit B alpha isoform isoform X1 [K04354]
PPP2R2D (112928797): serine/threonine-protein phosphatase 2A 55 kDa regulatory subunit B delta isoform isoform X1 [K04354]
PPP2R2C (112920859): protein phosphatase 2, regulatory subunit B, gamma isoform X1 [K04354]
PPP2R2B (112934990): serine/threonine-protein phosphatase 2A 55 kDa regulatory subunit B beta isoform isoform X1 [K04354]
PPP2R3B (112908961): serine/threonine-protein phosphatase 2A regulatory subunit B'' subunit beta isoform X1 [K11583]
PPP2R3A (112932510): serine/threonine-protein phosphatase 2A regulatory subunit B'' subunit alpha [K11583]
PPP2R3C (112935323): serine/threonine-protein phosphatase 2A regulatory subunit B'' subunit gamma isoform X1 [K11583]
PPP2R5C (112930274): serine/threonine-protein phosphatase 2A 56 kDa regulatory subunit gamma isoform isoform X1 [K11584]
PPP2R5B (112924290): serine/threonine-protein phosphatase 2A 56 kDa regulatory subunit beta isoform isoform X1 [K11584]
PPP2R5A (112921765): serine/threonine-protein phosphatase 2A 56 kDa regulatory subunit alpha isoform [K11584]
PPP2R5D (112913999): serine/threonine-protein phosphatase 2A 56 kDa regulatory subunit delta isoform [K11584]
PPP2R5E (112921351): serine/threonine-protein phosphatase 2A 56 kDa regulatory subunit epsilon isoform isoform X1 [K11584]
TSC1 (112928006): hamartin isoform X1 [K07206]
TSC2 (112909041): tuberin isoform X1 [K07207]
RHEB (112916202): GTP-binding protein Rheb [K07208]
MTOR (112929738): serine/threonine-protein kinase mTOR [K07203; EC 2.7.11.1]
EIF4EBP1 (112916127): eukaryotic translation initiation factor 4E-binding protein 1 [K07205]
RPS6KB1 (112917940): ribosomal protein S6 kinase beta-1 isoform X1 [K04688; EC 2.7.11.1]
RPS6KB2 (112924182): ribosomal protein S6 kinase beta-2 isoform X1 [K04688; EC 2.7.11.1]
BAK1 (112913897): bcl-2 homologous antagonist/killer isoform X1 [K14021]
BAD (112924315): bcl2-associated agonist of cell death [K02158]
PDGFRB (112927357): platelet-derived growth factor receptor beta isoform X1 [K05089; EC 2.7.10.1]
PIK3CD (112924665): phosphatidylinositol 4,5-bisphosphate 3-kinase catalytic subunit delta isoform [K00922; EC 2.7.1.153]
PIK3CA (112926217): phosphatidylinositol 4,5-bisphosphate 3-kinase catalytic subunit alpha isoform [K00922; EC 2.7.1.153]
PIK3CB (112934961): phosphatidylinositol 4,5-bisphosphate 3-kinase catalytic subunit beta isoform [K00922; EC 2.7.1.153]
PIK3R3 (112914774): phosphatidylinositol 3-kinase regulatory subunit gamma isoform X1 [K02649]
PIK3R2 (112913170): phosphatidylinositol 3-kinase regulatory subunit beta [K02649]
PIK3R1 (112935820): phosphatidylinositol 3-kinase regulatory subunit alpha isoform X1 [K02649]
AKT2 (112928376): RAC-beta serine/threonine-protein kinase [K04456; EC 2.7.11.1]
AKT1 (112930303): RAC-alpha serine/threonine-protein kinase isoform X1 [K04456; EC 2.7.11.1]
AKT3 (112923528): RAC-gamma serine/threonine-protein kinase isoform X1 [K04456; EC 2.7.11.1]
FOXO1 (112918703): forkhead box protein O1 [K07201]
CDKN1B (112917274): cyclin-dependent kinase inhibitor 1B [K06624]
CDKN1A (112913942): cyclin-dependent kinase inhibitor 1 [K06625]
CCND1 (112924157): G1/S-specific cyclin-D1 [K04503]
CCND2 (112917379): G1/S-specific cyclin-D2 [K10151]
CCND3 (112913983): G1/S-specific cyclin-D3 isoform X1 [K10152]
CDK4 (112922331): cyclin-dependent kinase 4 [K02089; EC 2.7.11.22]
CDK6 (112923889): cyclin-dependent kinase 6 [K02091; EC 2.7.11.22]
CCNE2 (112931227): G1/S-specific cyclin-E2 isoform X1 [K06626]
CCNE1 (112928464): G1/S-specific cyclin-E1 [K06626]
CDK2 (112922404): cyclin-dependent kinase 2 isoform X1 [K02206; EC 2.7.11.22]
RB1 (112933932): retinoblastoma-associated protein [K06618]
RBL1 (112928177): retinoblastoma-like protein 1 isoform X1 [K04681]
RBL2 (112929613): retinoblastoma-like protein 2 isoform X1 [K16332]
PSMC1 (112907372): 26S proteasome regulatory subunit 4 [K03062]
E2F1 (112928157): transcription factor E2F1 [K17454]
CCNA2 (112933633): cyclin-A2 [K06627]
CCNA1 (112918679): cyclin-A1 isoform X1 [K06627]
ATM (112925961): serine-protein kinase ATM [K04728; EC 2.7.11.1]
ATR (112934959): serine/threonine-protein kinase ATR isoform X1 [K06640; EC 2.7.11.1]
VEGFA (112914029): vascular endothelial growth factor A [K05448]
CHUK (112914804): inhibitor of nuclear factor kappa-B kinase subunit alpha isoform X1 [K04467; EC 2.7.11.10]
IKBKB (112916156): inhibitor of nuclear factor kappa-B kinase subunit beta isoform X1 [K07209; EC 2.7.11.10]
IKBKG (112911512): NF-kappa-B essential modulator isoform X1 [K07210]
NFKB1 (112908352): nuclear factor NF-kappa-B p105 subunit isoform X1 [K02580]
RELA (112924254): transcription factor p65 isoform X1 [K04735]
MDM2 (112922285): E3 ubiquitin-protein ligase Mdm2 [K06643; EC 2.3.2.27]
NFX1 (112927551): transcriptional repressor NF-X1 isoform X1 [K12236]
HDAC2 (112925191): histone deacetylase 2 [K06067; EC 3.5.1.98]
HDAC1 (112931745): histone deacetylase 1 [K06067; EC 3.5.1.98]
CHD4 (112917351): chromodomain-helicase-DNA-binding protein 4 isoform X1 [K11643; EC 5.6.2.-]
IRF1 (112917081): interferon regulatory factor 1 [K09444]
TBPL1 (112919452): TATA box-binding protein-like protein 1 [K03120]
TBP (112925203): TATA-box-binding protein isoform X1 [K03120]
TBPL2 (112921404): TATA box-binding protein-like protein 2 [K03120]
112913580: DLA class I histocompatibility antigen, A9/A9 alpha chain-like [K06751]
112913584: DLA class I histocompatibility antigen, A9/A9 alpha chain-like [K06751]
112913586: DLA class I histocompatibility antigen, A9/A9 alpha chain-like isoform X1 [K06751]
112912180: HLA class I histocompatibility antigen, A-11 alpha chain-like isoform X1 [K06751]
112913727: DLA class I histocompatibility antigen, A9/A9 alpha chain [K06751]
BCAP31 (112911474): B-cell receptor-associated protein 31 [K14009]
ATP6V1A (112913438): V-type proton ATPase catalytic subunit A [K02145; EC 7.1.2.2]
ATP6V1B2 (112925545): V-type proton ATPase subunit B, brain isoform [K02147]
ATP6V1B1 (112934393): V-type proton ATPase subunit B, kidney isoform [K02147]
ATP6V1C2 (112927715): V-type proton ATPase subunit C 2 isoform X1 [K02148]
ATP6V1C1 (112916989): V-type proton ATPase subunit C 1 [K02148]
ATP6V1D (112927183): V-type proton ATPase subunit D [K02149]
ATP6V1E2 (112915335): V-type proton ATPase subunit E 2 [K02150]
ATP6V1E1 (112917436): V-type proton ATPase subunit E 1 [K02150]
ATP6V1F (112928913): V-type proton ATPase subunit F [K02151]
112914591: V-type proton ATPase subunit G 1 [K02152]
ATP6V1G2 (112913590): V-type proton ATPase subunit G 2 [K02152]
ATP6V1G1 (112922995): V-type proton ATPase subunit G 1 [K02152]
ATP6V1G3 (112934504): V-type proton ATPase subunit G 3 [K02152]
ATP6V1H (112929352): V-type proton ATPase subunit H isoform X1 [K02144]
ATP6V0A2 (112933819): V-type proton ATPase 116 kDa subunit a [K02154]
ATP6V0A1 (112910758): V-type proton ATPase 116 kDa subunit a isoform X1 [K02154]
ATP6V0A4 (112907020): V-type proton ATPase 116 kDa subunit a isoform X1 [K02154]
TCIRG1 (112924169): V-type proton ATPase 116 kDa subunit a [K02154]
ATP6V0D1 (112929420): V-type proton ATPase subunit d 1 [K02146]
ATP6V0D2 (112932005): V-type proton ATPase subunit d 2 isoform X1 [K02146]
ATP6V0E2 (112916234): V-type proton ATPase subunit e 2 [K02153]
ATP6V0E1 (112926116): V-type proton ATPase subunit e 1 [K02153]
ATP6V0C (112909098): V-type proton ATPase 16 kDa proteolipid subunit [K02155]
ATP6V0B (112914818): V-type proton ATPase 21 kDa proteolipid subunit [K03661]
ATP6AP1 (112911469): V-type proton ATPase subunit S1 [K03662]
EGF (112934223): pro-epidermal growth factor isoform X1 [K04357]
EGFR (112925820): epidermal growth factor receptor [K04361; EC 2.7.10.1]
GRB2 (112920790): growth factor receptor-bound protein 2 [K04364]
SOS2 (112921310): son of sevenless homolog 2 [K03099]
SOS1 (112935267): son of sevenless homolog 1 isoform X1 [K03099]
HRAS (112914428): GTPase HRas isoform X1 [K02833]
KRAS (112917213): GTPase KRas isoform X1 [K07827]
NRAS (112916766): GTPase NRas [K07828]
RAF1 (112933694): RAF proto-oncogene serine/threonine-protein kinase isoform X1 [K04366; EC 2.7.11.1]
MAP2K2 (112935545): dual specificity mitogen-activated protein kinase kinase 2 [K04369; EC 2.7.12.2]
MAPK3 (112929340): mitogen-activated protein kinase 3 [K04371; EC 2.7.11.24]
MAPK1 (112907501): mitogen-activated protein kinase 1 [K04371; EC 2.7.11.24]
PTGS2 (112921830): prostaglandin G/H synthase 2 [K11987; EC 1.14.99.1]
PTGER4 (112933537): prostaglandin E2 receptor EP4 subtype [K04261]
GNAS (112932168): guanine nucleotide-binding protein G(s) subunit alpha isoforms XLas isoform X1 [K04632]
112932169: neuroendocrine secretory protein 55 [K04632]
PRKACA (112908063): cAMP-dependent protein kinase catalytic subunit alpha [K04345; EC 2.7.11.11]
PRKACB (112924478): cAMP-dependent protein kinase catalytic subunit beta isoform X1 [K04345; EC 2.7.11.11]
BAX (112931372): apoptosis regulator BAX isoform X1 [K02159]
CREB1 (112922611): cyclic AMP-responsive element-binding protein 1 isoform X1 [K05870]
CREB3 (112930843): cyclic AMP-responsive element-binding protein 3 isoform X1 [K09048]
CREB3L4 (112918871): cyclic AMP-responsive element-binding protein 3-like protein 4 isoform X1 [K09048]
CREB3L1 (112924095): cyclic AMP-responsive element-binding protein 3-like protein 1 [K09048]
CREB3L3 (112935546): cyclic AMP-responsive element-binding protein 3-like protein 3 [K09048]
CREB3L2 (112908881): cyclic AMP-responsive element-binding protein 3-like protein 2 [K09048]
CREB5 (112915694): cyclic AMP-responsive element-binding protein 5 [K09047]
UBR4 (112929808): E3 ubiquitin-protein ligase UBR4 isoform X1 [K10691; EC 2.3.2.27]
TUBG1 (112910789): tubulin gamma-1 chain [K10389]
112910811: tubulin gamma-2 chain-like [K10389]
PKM (112934161): pyruvate kinase PKM isoform X1 [K00873; EC 2.7.1.40]
112911635: interferon alpha-1/2-like [K05414]
112911642: interferon alpha-3-like [K05414]
112911646: interferon alpha-1/2 [K05414]
112911647: interferon alpha-1/2-like [K05414]
112911648: interferon alpha-1/2 [K05414]
112911649: interferon alpha-1/2-like [K05414]
112921941: interferon alpha-1/2-like [K05414]
112921942: interferon alpha-1/2-like [K05414]
112921945: interferon alpha-2-like [K05414]
IFNAR1 (112909256): interferon alpha/beta receptor 1 [K05130]
IFNAR2 (112909270): interferon alpha/beta receptor 2 isoform X1 [K05131]
JAK1 (112907887): tyrosine-protein kinase JAK1 [K11217; EC 2.7.10.2]
TYK2 (112909637): non-receptor tyrosine-protein kinase TYK2 isoform X1 [K11219; EC 2.7.10.2]
STAT1 (112922923): signal transducer and activator of transcription 1-alpha/beta isoform X1 [K11220]
STAT2 (112922378): signal transducer and activator of transcription 2 isoform X1 [K11221]
IRF9 (112926537): LOW QUALITY PROTEIN: interferon regulatory factor 9 [K04693]
EIF2AK2 (112935312): interferon-induced, double-stranded RNA-activated protein kinase [K16195; EC 2.7.11.1]
112932874: 2'-5'-oligoadenylate synthase-like protein 2 [K14608]
OASL (112932875): 2'-5'-oligoadenylate synthase-like protein [K14608]
MX1 (112908032): interferon-induced GTP-binding protein Mx1 [K14754]
MX2 (112908009): interferon-induced GTP-binding protein Mx2 [K14754]
ISG15 (112926136): ubiquitin-like protein ISG15 [K12159]
JAG1 (112930044): protein jagged-1 isoform X1 [K06052]
NOTCH1 (112906921): neurogenic locus notch homolog protein 1 [K02599]
NOTCH2 (112912052): neurogenic locus notch homolog protein 2 [K20994]
NOTCH3 (112913198): LOW QUALITY PROTEIN: neurogenic locus notch homolog protein 3 [K20995]
NOTCH4 (112913644): neurogenic locus notch homolog protein 4 isoform X1 [K20996]
PSEN1 (112927245): presenilin-1 isoform X1 [K04505; EC 3.4.23.-]
RFNG (112920916): beta-1,3-N-acetylglucosaminyltransferase radical fringe [K05948; EC 2.4.1.222]
MFNG (112929107): beta-1,3-N-acetylglucosaminyltransferase manic fringe [K05948; EC 2.4.1.222]
LFNG (112929356): beta-1,3-N-acetylglucosaminyltransferase lunatic fringe [K05948; EC 2.4.1.222]
MAML3 (112934942): LOW QUALITY PROTEIN: mastermind-like protein 3 [K06061]
MAML2 (112915776): mastermind-like protein 2 [K06061]
MAML1 (112932413): mastermind-like protein 1 [K06061]
RBPJ (112919038): recombining binding protein suppressor of hairless isoform X1 [K06053]
RBPJL (112920073): recombining binding protein suppressor of hairless-like protein [K06053]
HES1 (112925420): transcription factor HES-1 [K06054]
HES2 (112924560): transcription factor HES-2 [K09087]
HES6 (112908770): transcription cofactor HES-6 [K09087]
HES3 (112924562): transcription factor HES-3 [K09088]
HES4 (112926135): transcription factor HES-4 [K09089]
HES5 (112924578): transcription factor HES-5 [K06055]
HEY1 (112930494): hairy/enhancer-of-split related with YRPW motif protein 1 [K09091]
HEYL (112908233): hairy/enhancer-of-split related with YRPW motif-like protein [K09091]

Compounds on the reference map, across all species
3',5'-Cyclic AMP; Prostaglandin E2; Phosphatidylinositol-3,4,5-trisphosphate

Related pathways
NF-kappa B signaling pathway; Cell cycle; p53 signaling pathway; mTOR signaling pathway; PI3K-Akt signaling pathway; Apoptosis; Wnt signaling pathway; Notch signaling pathway; Focal adhesion; Adherens junction; Tight junction; Antigen processing and presentation; Toll-like receptor signaling pathway; JAK-STAT signaling pathway
